Acarbose and validamycin biosynthesis - Enterococcus faecium Aus0085
KEGG pathway efau00525
Organism: Enterococcus faecium Aus0085 (Prokaryotes > Bacteria > Bacilli > Enterococcus)
Projected from a reference pathway through KEGG orthologs, so not all of it need apply to this organism.
Class: Metabolism > Biosynthesis of other secondary metabolites

[Reactions]
D-Glucose 1-phosphate => dTDP-glucose. dTTP + D-Glucose 1-phosphate <=> Diphosphate + dTDP-glucose (R02328, EC 2.7.7.24). Catalysed by glucose-1-phosphate thymidylyltransferase: rmlA (EFAU085_00934).
dTDP-glucose => dTDP-4-oxo-6-deoxy-D-glucose. dTDP-glucose <=> dTDP-4-oxo-6-deoxy-D-glucose + H2O (R06513, EC 4.2.1.46). Catalysed by dTDP-glucose 4,6-dehydratase: rmlB (EFAU085_00936).
